Reactions with no subsystem in Lactobacillus gasseri JV V03
Subsystem of AGORA2 Lactobacillus gasseri JV V03, a genome-scale metabolic model of Lactobacillus gasseri JV V03, version 2.01. It holds 6 reactions and 2 genes.

- H2O + NADP+ <=> ADPribose 2-phosphate + Nicotinamide in the cytoplasm. NADP+ glycohydrolase, encoded by LpgJCM5343_RS05965.
- R-6-Hydroxywarfarin Glucuronate + H2O => R-6-Hydroxywarfarin + D-glucuronate + 2 H+ in the cytoplasm. R-6-Hydroxywarfarin Glucuronate beta-glucuronidase, encoded by 525326.3.611_56.peg.
- R-7-Hydroxy Warfarin Glucuronate + H2O => R-7-Hydroxywarfarin + D-glucuronate + 2 H+ in the cytoplasm. R-7-Hydroxy Warfarin Glucuronate beta-glucuronidase, encoded by 525326.3.611_56.peg.
- R-8-Hydroxywarfarin Glucuronate + H2O => R-8-Hydroxywarfarin + D-glucuronate + 2 H+ in the cytoplasm. R-8-Hydroxywarfarin Glucuronate beta-glucuronidase, encoded by 525326.3.611_56.peg.
- NAD+ + Precorrin 2 <=> NADH + sirohydrochlorin in the cytoplasm. sirohydrochlorin dehydrogenase (NAD), no gene assigned.
- 0.0030965 10-Formyltetrahydrofolate + 0.0030965 2-Demethylmenaquinone 8 + 0.0030965 5-Methyltetrahydrofolate + 0.0030965 acyl carrier protein + 0.025011 Peptidoglycan polymer (n subunits) + 0.0030965 Adenosylcobalamin + 0.42793 L-alanine + 0.0030965 S-Adenosyl-L-methionine + 0.2467 L-arginine + 0.20083 L-asparagine + 0.20083 L-aspartate + 40.1102 ATP + 0.0030965 calcium(2+) + 0.0030965 Chloride + 0.010648 cardiolipin (tetraoctadecanoyl, n-C18:0) + 0.010648 cardiolipin (14-methyl-hexadecanoyl, anteiso-C17) + 0.010648 cardiolipin (15-methyl-hexadecanoyl, iso-C17) + 0.0030965 CoA + 0.0030965 Co2+ + 0.084104 CTP + 0.0030965 Cu2+ + 0.076147 L-cysteine + 0.020958 dATP + 0.011088 dCTP + 0.011088 dGTP + DNA replication + 0.020958 dTTP + 0.0030965 FAD + 0.0030965 Fe2+ + 0.0030965 Fe3+ + 0.21909 L-glutamine + 0.21909 L-glutamate + 0.50987 Glycine + 0.001806 glycerol teichoic acid (n=45), linked, unsubstituted + 0.001806 glycerol teichoic acid (n=45), linked, D-ala substituted + 0.001806 glycerol teichoic acid (n=45), linked, glucose substituted + 0.0030965 Reduced glutathione + 0.13541 GTP + 35.5403 H2O + 0.079264 L-histidine + 0.2418 L-isoleucine + 0.0030965 potassium + 0.37539 L-leucine + 0.28544 L-lysine + 0.1278 L-methionine + 0.0030965 magnesium + 0.0030965 Mn2+ + 0.0030965 Menaquinone 8 + 0.0030965 NAD+ + 0.0030965 NADP+ + 0.010648 phosphatidylethanolamine (dioctadecanoyl, n-C18:0) + 0.010648 Phosphatidylethanolamine (14-methyl-hexadecanoyl, anteiso-C17) + 0.010648 Phosphatidylethanolamine (15-methyl-hexadecanoyl, iso-C17) + 0.010648 Phosphatidylglycerol (dioctadecanoyl, n-C18:0) + 0.010648 Phosphatidylglycerol (14-methyl-hexadecanoyl, anteiso-C17) + 0.010648 Phosphatidylglycerol (15-methyl-hexadecanoyl, iso-C17) + 0.15452 L-phenylalanine + 0.0030965 Protoheme + 0.18435 L-proline + Protein biosynthesis + 0.0030965 Putrescine + 0.0030965 Pyridoxal 5-phosphate + 0.0030965 Ubiquinone-8 + 0.0030965 Riboflavin + RNA transcription + 0.17946 L-serine + 0.0030965 Siroheme + 0.0030965 sulfate + 0.0030965 Spermidine + 0.001885 minor teichoic acid (acetylgalactosamine glucose phosphate, n=30) + 0.0030965 5,6,7,8-Tetrahydrofolate + 0.0030965 Thiamine diphosphate + 0.21107 L-threonine + 0.047202 L-tryptophan + 0.12068 L-tyrosine + 0.025011 Undecaprenyl diphosphate + 0.090832 UTP + 0.35223 L-valine + 0.0030965 Zinc => 0.025011 Peptidoglycan polymer (n-1 subunits) + 40 ADP + 0.0030965 apoprotein + Produced biomass + 0.0030965 Cobinamide + 0.0030965 5,6-Dimethylbenzimidazole + 40 H+ + 39.9969 phosphate + 0.48461 Diphosphate in the cytoplasm. bio1, no gene assigned.

Genes: LpgJCM5343_RS05965, 525326.3.611_56.peg